One subsystem of ecModel (Yeast-Species-GEMs, ec_Kluyveromyces_lactis_GEM), a genome-scale metabolic model of Kluyveromyces lactis: 84 reactions and 14 genes.

- isopentenyl diphosphate + pentaprenyl diphosphate → diphosphate + hexaprenyl diphosphate in the mitochondrion. trans-pentaprenyltranstransferase (EC 2.5.1.-), encoded by COQ1.
- 2 acetyl-CoA → acetoacetyl-CoA + CoA in the cytoplasm. acetyl-CoA C-acetyltransferase (EC 2.3.1.9), encoded by ERG10.
- acetoacetyl-CoA + CoA → 2 acetyl-CoA in the cytoplasm. acetyl-CoA C-acetyltransferase (reversible) (EC 2.3.1.9), encoded by ERG10.
- acetoacetyl-CoA + acetyl-CoA + H2O + 0.00066934 prot_Q6CRB0 → 3-hydroxy-3-methylglutaryl-CoA + CoA + H+ in the cytoplasm. hydroxymethylglutaryl CoA synthase (No1), encoded by ERG13.
- 3-hydroxy-3-methylglutaryl-CoA + 2 H+ + 2 NADPH + 0.012077 prot_Q6CWE9 → (R)-mevalonate + CoA + 2 NADP(+) in the cytoplasm. hydroxymethylglutaryl CoA reductase (No1), encoded by HMG1.
- (R)-mevalonate + ATP + 1.2684e-05 prot_Q6CU57 → (R)-5-phosphomevalonic acid + ADP + H+ in the cytoplasm. mevalonate kinase (atp) (No1), encoded by ERG12.
- (R)-5-phosphomevalonic acid + ATP + 8.1699e-05 prot_Q6CU75 → (R)-5-diphosphomevalonic acid + ADP in the cytoplasm. phosphomevalonate kinase (No1), encoded by ERG8.
- (R)-5-diphosphomevalonic acid + ATP + 5.6689e-05 prot_Q6CKJ1 → ADP + CO2 + isopentenyl diphosphate + phosphate in the cytoplasm. mevalonate pyrophoshate decarboxylase (No1), encoded by MVD1.
- farnesyl diphosphate + isopentenyl diphosphate → geranylgeranyl diphosphate + diphosphate in the cytoplasm. farnesyltranstransferase (EC 2.5.1.-, 2.5.1.1, 2.5.1.10, 2.5.1.29), encoded by BTS1.
- isopentenyl diphosphate → prenyl diphosphate(3-) in the cytoplasm. isopentenyl-diphosphate D-isomerase (EC 5.3.3.2), encoded by IDI1.
- prenyl diphosphate(3-) → isopentenyl diphosphate in the cytoplasm. isopentenyl-diphosphate D-isomerase (reversible) (EC 5.3.3.2), encoded by IDI1.
- isopentenyl diphosphate + prenyl diphosphate(3-) + 0.00025253 prot_P49349 → diphosphate + geranyl diphosphate in the cytoplasm. dimethylallyltranstransferase (No1), encoded by ERG20.
- geranyl diphosphate + isopentenyl diphosphate + 0.00025253 prot_P49349 → farnesyl diphosphate + diphosphate in the cytoplasm. geranyltranstransferase (No1), encoded by ERG20.
- (R)-mevalonate + CTP + 1.2684e-05 prot_Q6CU57 → (R)-5-phosphomevalonic acid + CDP + H+ in the cytoplasm. mevalonate kinase (ctp) (No1), encoded by ERG12.
- (R)-mevalonate + GTP + 1.2684e-05 prot_Q6CU57 → (R)-5-phosphomevalonic acid + GDP + H+ in the cytoplasm. mevalonate kinase (gtp) (No1), encoded by ERG12.
- (R)-mevalonate + UTP + 1.2684e-05 prot_Q6CU57 → (R)-5-phosphomevalonic acid + H+ + UDP in the cytoplasm. mevalonate kinase (UTP) (No1), encoded by ERG12.
- 2 acetyl-CoA → acetoacetyl-CoA + CoA in the mitochondrion. acetyl-CoA C-acetyltransferase (EC 2.3.1.9), encoded by ERG10.
- acetoacetyl-CoA + CoA → 2 acetyl-CoA in the mitochondrion. acetyl-CoA C-acetyltransferase (reversible) (EC 2.3.1.9), encoded by ERG10.
- acetoacetyl-CoA [mitochondrion] + acetyl-CoA [mitochondrion] + H2O [mitochondrion] + 0.00066934 prot_Q6CRB0 [cytoplasm] → 3-hydroxy-3-methylglutaryl-CoA [mitochondrion] + CoA [mitochondrion] + H+ [mitochondrion]. hydroxymethylglutaryl CoA synthase (No1), encoded by ERG13.
- 4-hydroxybenzoate + nonaprenyl diphosphate + 0.0023148 prot_Q6CKY4 + 0.0023148 prot_Q6CMS8 → diphosphate + 2 H+ + nonaprenyl 4-hydroxybenzoate in the cytoplasm. CAAX farnesyltransferase (No1), encoded by RAM1 and RAM2.
- diphosphate + 2 H+ + nonaprenyl 4-hydroxybenzoate + 0.0023148 prot_Q6CKY4 + 0.0023148 prot_Q6CMS8 → 4-hydroxybenzoate + nonaprenyl diphosphate in the cytoplasm. CAAX farnesyltransferase (reversible) (No1), encoded by RAM1 and RAM2.
- farnesyl diphosphate + isopentenyl diphosphate → pmet_r_0281 in the lipid particle. cis-prenyltransferase step 01 (arm), encoded by RER2 or SRT1.
- pmet_r_0281 [lipid particle] + 8.4175e-05 prot_Q6CMW4 [cytoplasm] → diphosphate [lipid particle] + geranylgeranyl diphosphate [lipid particle]. cis-prenyltransferase step 01 (No1), encoded by RER2.
- geranylgeranyl diphosphate + isopentenyl diphosphate → pmet_r_0282 in the lipid particle. cis-prenyltransferase step 02 (arm), encoded by RER2 or SRT1.
- 0.00081699 prot_Q6CMW4 [cytoplasm] + pmet_r_0282 [lipid particle] → diphosphate [lipid particle] + pentaprenyl diphosphate [lipid particle]. cis-prenyltransferase step 02 (No1), encoded by RER2.
- isopentenyl diphosphate + pentaprenyl diphosphate → pmet_r_0283 in the lipid particle. cis-prenyltransferase step 03 (arm), encoded by RER2 or SRT1.
- 0.0075075 prot_Q6CMW4 [cytoplasm] + pmet_r_0283 [lipid particle] → diphosphate [lipid particle] + hexaprenyl diphosphate [lipid particle]. cis-prenyltransferase step 03 (No1), encoded by RER2.
- hexaprenyl diphosphate + isopentenyl diphosphate → pmet_r_0284 in the lipid particle. cis-prenyltransferase step 04 (arm), encoded by RER2 or SRT1.
- 0.0075075 prot_Q6CMW4 [cytoplasm] + pmet_r_0284 [lipid particle] → diphosphate [lipid particle] + heptaprenyl diphosphate [lipid particle]. cis-prenyltransferase step 04 (No1), encoded by RER2.
- heptaprenyl diphosphate + isopentenyl diphosphate → pmet_r_0285 in the lipid particle. cis-prenyltransferase step 05 (arm), encoded by RER2 or SRT1.
- 0.0075075 prot_Q6CMW4 [cytoplasm] + pmet_r_0285 [lipid particle] → diphosphate [lipid particle] + octaprenyl diphosphate [lipid particle]. cis-prenyltransferase step 05 (No1), encoded by RER2.
- isopentenyl diphosphate + octaprenyl diphosphate → pmet_r_0286 in the lipid particle. cis-prenyltransferase step 06 (arm), encoded by RER2 or SRT1.
- 0.0075075 prot_Q6CMW4 [cytoplasm] + pmet_r_0286 [lipid particle] → diphosphate [lipid particle] + nonaprenyl diphosphate [lipid particle]. cis-prenyltransferase step 06 (No1), encoded by RER2.
- isopentenyl diphosphate + nonaprenyl diphosphate → pmet_r_0287 in the lipid particle. cis-prenyltransferase step 07 (arm), encoded by RER2 or SRT1.
- 0.0075075 prot_Q6CMW4 [cytoplasm] + pmet_r_0287 [lipid particle] → decaprenyl diphosphate [lipid particle] + diphosphate [lipid particle]. cis-prenyltransferase step 07 (No1), encoded by RER2.
- decaprenyl diphosphate + isopentenyl diphosphate → pmet_r_0288 in the lipid particle. cis-prenyltransferase step 08 (arm), encoded by RER2 or SRT1.
- 0.0075075 prot_Q6CMW4 [cytoplasm] + pmet_r_0288 [lipid particle] → diphosphate [lipid particle] + undecaprenyl diphosphate [lipid particle]. cis-prenyltransferase step 08 (No1), encoded by RER2.
- isopentenyl diphosphate + undecaprenyl diphosphate → pmet_r_0289 in the lipid particle. cis-prenyltransferase step 09 (arm), encoded by RER2 or SRT1.
- 0.0075075 prot_Q6CMW4 [cytoplasm] + pmet_r_0289 [lipid particle] → diphosphate [lipid particle] + dodecaprenyl diphosphate [lipid particle]. cis-prenyltransferase step 09 (No1), encoded by RER2.
- dodecaprenyl diphosphate + isopentenyl diphosphate → pmet_r_0290 in the lipid particle. cis-prenyltransferase step 10 (arm), encoded by RER2 or SRT1.
- 0.0075075 prot_Q6CMW4 [cytoplasm] + pmet_r_0290 [lipid particle] → diphosphate [lipid particle] + tridecaprenyl diphosphate [lipid particle]. cis-prenyltransferase step 10 (No1), encoded by RER2.
- isopentenyl diphosphate + tridecaprenyl diphosphate → pmet_r_0291 in the lipid particle. cis-prenyltransferase step 11 (arm), encoded by RER2 or SRT1.
- 0.0075075 prot_Q6CMW4 [cytoplasm] + pmet_r_0291 [lipid particle] → diphosphate [lipid particle] + tetradecaprenyl diphosphate [lipid particle]. cis-prenyltransferase step 11 (No1), encoded by RER2.
- isopentenyl diphosphate + tetradecaprenyl diphosphate → pmet_r_0292 in the lipid particle. cis-prenyltransferase step 12 (arm), encoded by RER2 or SRT1.
- 0.0075075 prot_Q6CMW4 [cytoplasm] + pmet_r_0292 [lipid particle] → diphosphate [lipid particle] + pentadecaprenyl diphosphate [lipid particle]. cis-prenyltransferase step 12 (No1), encoded by RER2.
- isopentenyl diphosphate + pentadecaprenyl diphosphate → pmet_r_0293 in the lipid particle. cis-prenyltransferase step 13 (arm), encoded by RER2 or SRT1.
- 0.0075075 prot_Q6CMW4 [cytoplasm] + pmet_r_0293 [lipid particle] → diphosphate [lipid particle] + hexadecaprenyl diphosphate [lipid particle]. cis-prenyltransferase step 13 (No1), encoded by RER2.
- hexadecaprenyl diphosphate + isopentenyl diphosphate → pmet_r_0294 in the lipid particle. cis-prenyltransferase step 14 (arm), encoded by RER2 or SRT1.
- 0.0075075 prot_Q6CMW4 [cytoplasm] + pmet_r_0294 [lipid particle] → diphosphate [lipid particle] + heptadecaprenyl diphosphate [lipid particle]. cis-prenyltransferase step 14 (No1), encoded by RER2.
- heptadecaprenyl diphosphate + isopentenyl diphosphate → pmet_r_0295 in the lipid particle. cis-prenyltransferase step 15 (arm), encoded by RER2 or SRT1.
- 0.0075075 prot_Q6CMW4 [cytoplasm] + pmet_r_0295 [lipid particle] → diphosphate [lipid particle] + octadecaprenyl diphosphate [lipid particle]. cis-prenyltransferase step 15 (No1), encoded by RER2.
- isopentenyl diphosphate + octadecaprenyl diphosphate → pmet_r_0296 in the lipid particle. cis-prenyltransferase step 16 (arm), encoded by RER2 or SRT1.
- 0.0075075 prot_Q6CMW4 [cytoplasm] + pmet_r_0296 [lipid particle] → diphosphate [lipid particle] + nonadecaprenyl diphosphate [lipid particle]. cis-prenyltransferase step 16 (No1), encoded by RER2.
- isopentenyl diphosphate + nonadecaprenyl diphosphate → pmet_r_0297 in the lipid particle. cis-prenyltransferase step 17 (arm), encoded by RER2 or SRT1.
- 0.0075075 prot_Q6CMW4 [cytoplasm] + pmet_r_0297 [lipid particle] → diphosphate [lipid particle] + icosaprenyl diphosphate [lipid particle]. cis-prenyltransferase step 17 (No1), encoded by RER2.
- icosaprenyl diphosphate + isopentenyl diphosphate → pmet_r_0298 in the lipid particle. cis-prenyltransferase step 18 (arm), encoded by RER2 or SRT1.
- 0.0075075 prot_Q6CMW4 [cytoplasm] + pmet_r_0298 [lipid particle] → diphosphate [lipid particle] + henicosaprenyl diphosphate [lipid particle]. cis-prenyltransferase step 18 (No1), encoded by RER2.
- henicosaprenyl diphosphate + isopentenyl diphosphate → pmet_r_0299 in the lipid particle. cis-prenyltransferase step 19 (arm), encoded by RER2 or SRT1.
- 0.0075075 prot_Q6CMW4 [cytoplasm] + pmet_r_0299 [lipid particle] → diphosphate [lipid particle] + docosaprenyl diphosphate [lipid particle]. cis-prenyltransferase step 19 (No1), encoded by RER2.
- 0.0075075 prot_Q6CVD6 [cytoplasm] + pmet_r_0299 [lipid particle] → diphosphate [lipid particle] + docosaprenyl diphosphate [lipid particle]. cis-prenyltransferase step 19 (No2), encoded by SRT1.
- 0.0075075 prot_Q6CVD6 [cytoplasm] + pmet_r_0298 [lipid particle] → diphosphate [lipid particle] + henicosaprenyl diphosphate [lipid particle]. cis-prenyltransferase step 18 (No2), encoded by SRT1.
- 0.0075075 prot_Q6CVD6 [cytoplasm] + pmet_r_0297 [lipid particle] → diphosphate [lipid particle] + icosaprenyl diphosphate [lipid particle]. cis-prenyltransferase step 17 (No2), encoded by SRT1.
- 0.0075075 prot_Q6CVD6 [cytoplasm] + pmet_r_0296 [lipid particle] → diphosphate [lipid particle] + nonadecaprenyl diphosphate [lipid particle]. cis-prenyltransferase step 16 (No2), encoded by SRT1.
- diphosphate + octadecaprenyl diphosphate → pmet_r_0295_REV in the lipid particle. cis-prenyltransferase step 15 (reversible) (arm), encoded by RER2 or SRT1.
- 8.4175e-05 prot_Q6CMW4 [cytoplasm] + pmet_r_0295_REV [lipid particle] → heptadecaprenyl diphosphate [lipid particle] + isopentenyl diphosphate [lipid particle]. cis-prenyltransferase step 15 (reversible) (No1), encoded by RER2.
- diphosphate + heptadecaprenyl diphosphate → pmet_r_0294_REV in the lipid particle. cis-prenyltransferase step 14 (reversible) (arm), encoded by RER2 or SRT1.
- 8.4175e-05 prot_Q6CMW4 [cytoplasm] + pmet_r_0294_REV [lipid particle] → hexadecaprenyl diphosphate [lipid particle] + isopentenyl diphosphate [lipid particle]. cis-prenyltransferase step 14 (reversible) (No1), encoded by RER2.
- 8.4175e-05 prot_Q6CVD6 [cytoplasm] + pmet_r_0294_REV [lipid particle] → hexadecaprenyl diphosphate [lipid particle] + isopentenyl diphosphate [lipid particle]. cis-prenyltransferase step 14 (reversible) (No2), encoded by SRT1.
- 8.4175e-05 prot_Q6CVD6 [cytoplasm] + pmet_r_0295_REV [lipid particle] → heptadecaprenyl diphosphate [lipid particle] + isopentenyl diphosphate [lipid particle]. cis-prenyltransferase step 15 (reversible) (No2), encoded by SRT1.
- 0.0075075 prot_Q6CVD6 [cytoplasm] + pmet_r_0295 [lipid particle] → diphosphate [lipid particle] + octadecaprenyl diphosphate [lipid particle]. cis-prenyltransferase step 15 (No2), encoded by SRT1.
- 0.0075075 prot_Q6CVD6 [cytoplasm] + pmet_r_0294 [lipid particle] → diphosphate [lipid particle] + heptadecaprenyl diphosphate [lipid particle]. cis-prenyltransferase step 14 (No2), encoded by SRT1.
- 0.0075075 prot_Q6CVD6 [cytoplasm] + pmet_r_0293 [lipid particle] → diphosphate [lipid particle] + hexadecaprenyl diphosphate [lipid particle]. cis-prenyltransferase step 13 (No2), encoded by SRT1.
- 0.0075075 prot_Q6CVD6 [cytoplasm] + pmet_r_0292 [lipid particle] → diphosphate [lipid particle] + pentadecaprenyl diphosphate [lipid particle]. cis-prenyltransferase step 12 (No2), encoded by SRT1.
- 0.0075075 prot_Q6CVD6 [cytoplasm] + pmet_r_0291 [lipid particle] → diphosphate [lipid particle] + tetradecaprenyl diphosphate [lipid particle]. cis-prenyltransferase step 11 (No2), encoded by SRT1.
- 0.0075075 prot_Q6CVD6 [cytoplasm] + pmet_r_0290 [lipid particle] → diphosphate [lipid particle] + tridecaprenyl diphosphate [lipid particle]. cis-prenyltransferase step 10 (No2), encoded by SRT1.
- 0.0075075 prot_Q6CVD6 [cytoplasm] + pmet_r_0289 [lipid particle] → diphosphate [lipid particle] + dodecaprenyl diphosphate [lipid particle]. cis-prenyltransferase step 09 (No2), encoded by SRT1.
- 0.0075075 prot_Q6CVD6 [cytoplasm] + pmet_r_0288 [lipid particle] → diphosphate [lipid particle] + undecaprenyl diphosphate [lipid particle]. cis-prenyltransferase step 08 (No2), encoded by SRT1.
- 0.0075075 prot_Q6CVD6 [cytoplasm] + pmet_r_0287 [lipid particle] → decaprenyl diphosphate [lipid particle] + diphosphate [lipid particle]. cis-prenyltransferase step 07 (No2), encoded by SRT1.
- 0.0075075 prot_Q6CVD6 [cytoplasm] + pmet_r_0286 [lipid particle] → diphosphate [lipid particle] + nonaprenyl diphosphate [lipid particle]. cis-prenyltransferase step 06 (No2), encoded by SRT1.
- 0.0075075 prot_Q6CVD6 [cytoplasm] + pmet_r_0285 [lipid particle] → diphosphate [lipid particle] + octaprenyl diphosphate [lipid particle]. cis-prenyltransferase step 05 (No2), encoded by SRT1.
- 0.0075075 prot_Q6CVD6 [cytoplasm] + pmet_r_0284 [lipid particle] → diphosphate [lipid particle] + heptaprenyl diphosphate [lipid particle]. cis-prenyltransferase step 04 (No2), encoded by SRT1.
- 0.0075075 prot_Q6CVD6 [cytoplasm] + pmet_r_0283 [lipid particle] → diphosphate [lipid particle] + hexaprenyl diphosphate [lipid particle]. cis-prenyltransferase step 03 (No2), encoded by SRT1.
- 0.00081699 prot_Q6CVD6 [cytoplasm] + pmet_r_0282 [lipid particle] → diphosphate [lipid particle] + pentaprenyl diphosphate [lipid particle]. cis-prenyltransferase step 02 (No2), encoded by SRT1.
- pmet_r_0281 [lipid particle] + 8.4175e-05 prot_Q6CVD6 [cytoplasm] → diphosphate [lipid particle] + geranylgeranyl diphosphate [lipid particle]. cis-prenyltransferase step 01 (No2), encoded by SRT1.

Subsystem: Terpenoid backbone biosynthesis